L-arginine biosynthesis in Tenacibaculum adriaticum

Class: Amino-acid biosynthesis. Proteins placed by automatic annotation (unreviewed entries).

Sub-pathway: N(2)-acetyl-L-ornithine from L-glutamate
Step 2 of 4: acetylglutamate kinase (EC 2.7.2.8). Genes: argB (C7447_102678, A0A5S5DWB3)
  N-acetyl-L-glutamate + ATP = N-acetyl-L-glutamyl 5-phosphate + ADP [RHEA:14629]
Step 3 of 4: N-acetyl-gamma-glutamyl-phosphate reductase (EC 1.2.1.38). Genes: argC (C7447_102674, A0A5S5DX38)
  N-acetyl-L-glutamate 5-semialdehyde + phosphate + NADP(+) = N-acetyl-L-glutamyl 5-phosphate + NADPH + H(+) [RHEA:21588]

Sub-pathway: carbamoyl phosphate from bicarbonate
Step 1 of 1: carbamoyl-phosphate synthase (glutamine-hydrolyzing) (EC 6.3.5.5). Genes: carA (C7447_103233, A0A5S5DQR5)
  hydrogencarbonate + L-glutamine + 2 ATP + H2O = carbamoyl phosphate + L-glutamate + 2 ADP + phosphate + 2 H(+) [RHEA:18633]
  L-glutamine + H2O = L-glutamate + NH4(+) [RHEA:15889]

Sub-pathway: L-arginine from L-ornithine and carbamoyl phosphate
Step 3 of 3: argininosuccinate lyase (EC 4.3.2.1). Genes: argH (C7447_102680, A0A5S5DVR2)
  2-(N(omega)-L-arginino)succinate = fumarate + L-arginine [RHEA:24020]

Not placed at a step:
Member: N-succinylornithine carbamoyltransferase (EC 2.1.3.11). Genes: argF' (C7447_102677, A0A5S5DU97)
  N(2)-succinyl-L-ornithine + carbamoyl phosphate = N(2)-succinyl-L-citrulline + phosphate + H(+) [RHEA:25884]
Other members. Genes: C7447_102673 (A0A5S5DTW8)
